Organism: Zoysia pacifica
Source: PlantRegMap (part 13 of 13)

Genes with the motif in their promoter, continued:
Zpz_sc04108.1.g00020.1.sm.mk, Zpz_sc04108.1.g00040.1.sm.mk, Zpz_sc04108.1.g00050.1.sm.mk, Zpz_sc04108.1.g00060.1.sm.mk, Zpz_sc04109.1.g00030.1.am.mk, Zpz_sc04109.1.g00040.1.am.mk, Zpz_sc04110.1.g00040.1.am.mkhc, Zpz_sc04111.1.g00010.1.am.mkhc, Zpz_sc04115.1.g00010.1.am.mkhc, Zpz_sc04118.1.g00030.1.am.mk, Zpz_sc04119.1.g00010.1.sm.mkhc, Zpz_sc04120.1.g00020.1.sm.mkhc, Zpz_sc04120.1.g00030.1.am.mkhc, Zpz_sc04120.1.g00040.1.sm.mk, Zpz_sc04131.1.g00020.1.sm.mk, Zpz_sc04133.1.g00010.1.am.mk, Zpz_sc04136.1.g00050.1.am.mk, Zpz_sc04136.1.g00060.1.sm.mk, Zpz_sc04139.1.g00020.1.am.mk, Zpz_sc04139.1.g00030.1.am.mk, Zpz_sc04141.1.g00020.1.sm.mkhc, Zpz_sc04143.1.g00050.1.am.mk, Zpz_sc04145.1.g00070.1.sm.mk, Zpz_sc04146.1.g00040.1.sm.mkhc, Zpz_sc04146.1.g00050.1.am.mk,
Zpz_sc04147.1.g00010.1.sm.mkhc, Zpz_sc04148.1.g00010.1.am.mk, Zpz_sc04151.1.g00020.1.sm.mk, Zpz_sc04158.1.g00010.1.am.mkhc, Zpz_sc04158.1.g00030.1.am.mk, Zpz_sc04158.1.g00050.1.am.mk, Zpz_sc04159.1.g00020.1.am.mk, Zpz_sc04161.1.g00020.1.sm.mkhc, Zpz_sc04161.1.g00030.1.sm.mk, Zpz_sc04163.1.g00020.1.am.mk, Zpz_sc04163.1.g00040.1.am.mkhc, Zpz_sc04165.1.g00010.1.sm.mk, Zpz_sc04165.1.g00020.1.sm.mk, Zpz_sc04168.1.g00010.1.sm.mkhc, Zpz_sc04168.1.g00030.1.am.mk, Zpz_sc04171.1.g00020.1.am.mk, Zpz_sc04172.1.g00020.1.sm.mkhc, Zpz_sc04175.1.g00020.1.sm.mkhc, Zpz_sc04183.1.g00020.1.am.mk, Zpz_sc04183.1.g00030.1.am.mk, Zpz_sc04188.1.g00030.1.am.mk, Zpz_sc04188.1.g00040.1.sm.mkhc, Zpz_sc04189.1.g00010.1.sm.mk, Zpz_sc04189.1.g00020.1.sm.mkhc, Zpz_sc04189.1.g00030.1.am.mkhc,
Zpz_sc04189.1.g00050.1.sm.mkhc, Zpz_sc04193.1.g00010.1.am.mk, Zpz_sc04193.1.g00020.1.am.mk, Zpz_sc04195.1.g00020.1.am.mk, Zpz_sc04195.1.g00030.1.am.mkhc, Zpz_sc04197.1.g00020.1.sm.mkhc, Zpz_sc04199.1.g00030.1.am.mk, Zpz_sc04200.1.g00020.1.am.mk, Zpz_sc04200.1.g00030.1.sm.mkhc, Zpz_sc04200.1.g00040.1.am.mk, Zpz_sc04202.1.g00040.1.am.mk, Zpz_sc04208.1.g00020.1.am.mk, Zpz_sc04208.1.g00030.1.sm.mkhc, Zpz_sc04209.1.g00030.1.sm.mkhc, Zpz_sc04209.1.g00040.1.am.mk, Zpz_sc04210.1.g00010.1.sm.mkhc, Zpz_sc04216.1.g00020.1.am.mk, Zpz_sc04217.1.g00010.1.am.mk, Zpz_sc04218.1.g00030.1.am.mk, Zpz_sc04219.1.g00010.1.am.mk, Zpz_sc04220.1.g00020.1.sm.mkhc, Zpz_sc04221.1.g00020.1.sm.mkhc, Zpz_sc04223.1.g00040.1.sm.mkhc, Zpz_sc04223.1.g00050.1.sm.mk, Zpz_sc04224.1.g00030.1.sm.mk,
Zpz_sc04225.1.g00020.1.am.mk, Zpz_sc04232.1.g00030.1.am.mkhc, Zpz_sc04233.1.g00010.1.am.mk, Zpz_sc04234.1.g00010.1.am.mk, Zpz_sc04243.1.g00010.1.am.mk, Zpz_sc04243.1.g00020.1.am.mk, Zpz_sc04246.1.g00010.1.sm.mk, Zpz_sc04246.1.g00020.1.sm.mkhc, Zpz_sc04246.1.g00030.1.sm.mkhc, Zpz_sc04248.1.g00030.1.sm.mk, Zpz_sc04248.1.g00050.1.am.mk, Zpz_sc04251.1.g00010.1.sm.mk, Zpz_sc04259.1.g00040.1.am.mk, Zpz_sc04262.1.g00010.1.sm.mk, Zpz_sc04262.1.g00050.1.am.mk, Zpz_sc04265.1.g00010.1.am.mk, Zpz_sc04269.1.g00010.1.am.mk, Zpz_sc04272.1.g00030.1.am.mk, Zpz_sc04278.1.g00050.1.sm.mk, Zpz_sc04280.1.g00070.1.sm.mk, Zpz_sc04281.1.g00020.1.sm.mk, Zpz_sc04281.1.g00040.1.am.mk, Zpz_sc04284.1.g00030.1.sm.mkhc, Zpz_sc04290.1.g00010.1.am.mkhc, Zpz_sc04293.1.g00010.1.am.mk,
Zpz_sc04293.1.g00020.1.am.mkhc, Zpz_sc04295.1.g00060.1.am.mkhc, Zpz_sc04295.1.g00070.1.sm.mkhc, Zpz_sc04297.1.g00010.1.am.mk, Zpz_sc04299.1.g00010.1.am.mk, Zpz_sc04299.1.g00040.1.sm.mkhc, Zpz_sc04299.1.g00060.1.es.mkhc, Zpz_sc04300.1.g00010.1.am.mk, Zpz_sc04305.1.g00020.1.sm.mk, Zpz_sc04307.1.g00020.1.am.mk, Zpz_sc04308.1.g00010.1.sm.mk, Zpz_sc04311.1.g00070.1.sm.mkhc, Zpz_sc04311.1.g00080.1.sm.mkhc, Zpz_sc04315.1.g00010.1.sm.mkhc, Zpz_sc04318.1.g00010.1.sm.mk, Zpz_sc04319.1.g00020.1.sm.mkhc, Zpz_sc04320.1.g00030.1.sm.mkhc, Zpz_sc04321.1.g00010.1.sm.mkhc, Zpz_sc04324.1.g00020.1.sm.mkhc, Zpz_sc04330.1.g00030.1.sm.mkhc, Zpz_sc04330.1.g00040.1.am.mk, Zpz_sc04330.1.g00050.1.am.mk, Zpz_sc04331.1.g00010.1.sm.mkhc, Zpz_sc04331.1.g00020.1.sm.mkhc, Zpz_sc04334.1.g00030.1.am.mk,
Zpz_sc04336.1.g00010.1.am.mk, Zpz_sc04340.1.g00020.1.sm.mkhc, Zpz_sc04346.1.g00030.1.am.mk, Zpz_sc04347.1.g00020.1.sm.mk, Zpz_sc04347.1.g00030.1.am.mk, Zpz_sc04352.1.g00010.1.sm.mkhc, Zpz_sc04355.1.g00050.1.sm.mk, Zpz_sc04358.1.g00010.1.am.mk, Zpz_sc04359.1.g00010.1.am.mk, Zpz_sc04360.1.g00020.1.sm.mkhc, Zpz_sc04364.1.g00030.1.am.mkhc, Zpz_sc04364.1.g00040.1.am.mk, Zpz_sc04370.1.g00030.1.sm.mkhc, Zpz_sc04372.1.g00010.1.am.mk, Zpz_sc04373.1.g00010.1.sm.mkhc, Zpz_sc04376.1.g00010.1.sm.mkhc, Zpz_sc04378.1.g00030.1.sm.mkhc, Zpz_sc04378.1.g00050.1.sm.mkhc, Zpz_sc04381.1.g00020.1.am.mk, Zpz_sc04385.1.g00010.1.am.mk, Zpz_sc04385.1.g00020.1.am.mk, Zpz_sc04388.1.g00020.1.sm.mk, Zpz_sc04388.1.g00030.1.sm.mk, Zpz_sc04394.1.g00010.1.sm.mkhc, Zpz_sc04395.1.g00010.1.sm.mk,
Zpz_sc04395.1.g00020.1.sm.mkhc, Zpz_sc04401.1.g00030.1.am.mk, Zpz_sc04402.1.g00010.1.sm.mk, Zpz_sc04407.1.g00030.1.am.mk, Zpz_sc04414.1.g00030.1.sm.mkhc, Zpz_sc04414.1.g00040.1.sm.mk, Zpz_sc04426.1.g00030.1.am.mkhc, Zpz_sc04431.1.g00010.1.sm.mkhc, Zpz_sc04431.1.g00020.1.am.mk, Zpz_sc04439.1.g00020.1.sm.mk, Zpz_sc04446.1.g00030.1.am.mk, Zpz_sc04447.1.g00010.1.sm.mk, Zpz_sc04450.1.g00010.1.sm.mk, Zpz_sc04462.1.g00010.1.am.mk, Zpz_sc04466.1.g00020.1.am.mk, Zpz_sc04471.1.g00010.1.am.mk, Zpz_sc04472.1.g00010.1.sm.mk, Zpz_sc04474.1.g00020.1.sm.mkhc, Zpz_sc04474.1.g00030.1.am.mk, Zpz_sc04481.1.g00040.1.sm.mkhc, Zpz_sc04484.1.g00010.1.sm.mkhc, Zpz_sc04489.1.g00040.1.sm.mk, Zpz_sc04491.1.g00010.1.sm.mk, Zpz_sc04497.1.g00010.1.sm.mkhc, Zpz_sc04499.1.g00010.1.am.mk,
Zpz_sc04504.1.g00010.1.am.mk, Zpz_sc04505.1.g00010.1.am.mk, Zpz_sc04511.1.g00010.1.am.mk, Zpz_sc04512.1.g00040.1.am.mk, Zpz_sc04515.1.g00050.1.sm.mkhc, Zpz_sc04515.1.g00070.1.am.mk, Zpz_sc04517.1.g00030.1.sm.mkhc, Zpz_sc04519.1.g00050.1.sm.mkhc, Zpz_sc04519.1.g00060.1.sm.mk, Zpz_sc04521.1.g00020.1.am.mk, Zpz_sc04521.1.g00030.1.am.mk, Zpz_sc04521.1.g00040.1.sm.mk, Zpz_sc04526.1.g00010.1.am.mk, Zpz_sc04528.1.g00020.1.sm.mk, Zpz_sc04528.1.g00030.1.sm.mk, Zpz_sc04528.1.g00040.1.sm.mkhc, Zpz_sc04530.1.g00020.1.sm.mkhc, Zpz_sc04531.1.g00010.1.sm.mk, Zpz_sc04534.1.g00020.1.am.mkhc, Zpz_sc04534.1.g00040.1.sm.mk, Zpz_sc04538.1.g00020.1.am.mk, Zpz_sc04541.1.g00010.1.am.mk, Zpz_sc04551.1.g00020.1.sm.mk, Zpz_sc04552.1.g00020.1.am.mk, Zpz_sc04553.1.g00020.1.am.mk,
Zpz_sc04553.1.g00030.1.sm.mk, Zpz_sc04553.1.g00060.1.sm.mkhc, Zpz_sc04557.1.g00020.1.sm.mkhc, Zpz_sc04558.1.g00010.1.am.mk, Zpz_sc04560.1.g00040.1.am.mk, Zpz_sc04561.1.g00020.1.sm.mkhc, Zpz_sc04565.1.g00050.1.sm.mk, Zpz_sc04566.1.g00030.1.sm.mkhc, Zpz_sc04567.1.g00050.1.sm.mk, Zpz_sc04567.1.g00060.1.am.mk, Zpz_sc04586.1.g00010.1.sm.mk, Zpz_sc04586.1.g00030.1.am.mkhc, Zpz_sc04589.1.g00010.1.sm.mkhc, Zpz_sc04589.1.g00020.1.am.mk, Zpz_sc04589.1.g00030.1.am.mk, Zpz_sc04592.1.g00020.1.sm.mkhc, Zpz_sc04597.1.g00030.1.am.mk, Zpz_sc04601.1.g00010.1.sm.mkhc, Zpz_sc04602.1.g00030.1.sm.mk, Zpz_sc04603.1.g00010.1.am.mk, Zpz_sc04603.1.g00020.1.am.mk, Zpz_sc04603.1.g00030.1.am.mk, Zpz_sc04610.1.g00040.1.am.mk, Zpz_sc04621.1.g00020.1.sm.mkhc, Zpz_sc04623.1.g00020.1.am.mk,
Zpz_sc04626.1.g00010.1.am.mk, Zpz_sc04626.1.g00020.1.am.mk, Zpz_sc04633.1.g00040.1.am.mk, Zpz_sc04634.1.g00010.1.am.mkhc, Zpz_sc04634.1.g00040.1.am.mk, Zpz_sc04638.1.g00010.1.sm.mkhc, Zpz_sc04639.1.g00040.1.am.mk, Zpz_sc04639.1.g00050.1.sm.mkhc, Zpz_sc04639.1.g00060.1.am.mkhc, Zpz_sc04642.1.g00010.1.am.mk, Zpz_sc04642.1.g00020.1.sm.mk, Zpz_sc04650.1.g00020.1.am.mk, Zpz_sc04650.1.g00030.1.am.mk, Zpz_sc04651.1.g00050.1.am.mk, Zpz_sc04654.1.g00010.1.sm.mk, Zpz_sc04657.1.g00030.1.am.mk, Zpz_sc04658.1.g00020.1.am.mk, Zpz_sc04661.1.g00010.1.am.mk, Zpz_sc04668.1.g00030.1.sm.mkhc, Zpz_sc04671.1.g00030.1.am.mk, Zpz_sc04672.1.g00030.1.sm.mkhc, Zpz_sc04673.1.g00020.1.am.mkhc, Zpz_sc04674.1.g00020.1.sm.mk, Zpz_sc04674.1.g00030.1.sm.mkhc, Zpz_sc04681.1.g00020.1.am.mk,
Zpz_sc04681.1.g00030.1.am.mk, Zpz_sc04683.1.g00010.1.am.mk, Zpz_sc04684.1.g00010.1.am.mk, Zpz_sc04684.1.g00020.1.sm.mkhc, Zpz_sc04689.1.g00010.1.sm.mkhc, Zpz_sc04689.1.g00040.1.am.mk, Zpz_sc04691.1.g00010.1.sm.mkhc, Zpz_sc04692.1.g00010.1.sm.mkhc, Zpz_sc04699.1.g00030.1.am.mk, Zpz_sc04702.1.g00010.1.am.mk, Zpz_sc04707.1.g00050.1.am.mk, Zpz_sc04718.1.g00020.1.am.mk, Zpz_sc04718.1.g00040.1.am.mk, Zpz_sc04729.1.g00030.1.sm.mk, Zpz_sc04734.1.g00010.1.sm.mk, Zpz_sc04737.1.g00010.1.sm.mk, Zpz_sc04737.1.g00020.1.sm.mkhc, Zpz_sc04737.1.g00040.1.sm.mk, Zpz_sc04737.1.g00070.1.am.mk, Zpz_sc04738.1.g00030.1.am.mkhc, Zpz_sc04739.1.g00030.1.sm.mkhc, Zpz_sc04739.1.g00040.1.sm.mk, Zpz_sc04739.1.g00050.1.am.mk, Zpz_sc04746.1.g00030.1.am.mk, Zpz_sc04749.1.g00030.1.sm.mkhc,
Zpz_sc04751.1.g00020.1.sm.mkhc, Zpz_sc04755.1.g00040.1.sm.mkhc, Zpz_sc04757.1.g00010.1.am.mk, Zpz_sc04757.1.g00020.1.am.mk, Zpz_sc04757.1.g00030.1.sm.mk, Zpz_sc04759.1.g00020.1.sm.mk, Zpz_sc04764.1.g00020.1.sm.mkhc, Zpz_sc04772.1.g00020.1.am.mkhc, Zpz_sc04773.1.g00030.1.am.mk, Zpz_sc04785.1.g00010.1.sm.mkhc, Zpz_sc04790.1.g00010.1.sm.mkhc, Zpz_sc04796.1.g00030.1.sm.mkhc, Zpz_sc04796.1.g00040.1.am.mk, Zpz_sc04798.1.g00020.1.sm.mk, Zpz_sc04802.1.g00030.1.am.mk, Zpz_sc04806.1.g00020.1.am.mkhc, Zpz_sc04810.1.g00020.1.am.mk, Zpz_sc04812.1.g00020.1.am.mkhc, Zpz_sc04818.1.g00010.1.am.mkhc, Zpz_sc04820.1.g00030.1.sm.mk, Zpz_sc04822.1.g00020.1.sm.mk, Zpz_sc04823.1.g00030.1.am.mk, Zpz_sc04824.1.g00030.1.am.mk, Zpz_sc04824.1.g00050.1.am.mk, Zpz_sc04834.1.g00030.1.sm.mkhc,
Zpz_sc04849.1.g00010.1.sm.mkhc, Zpz_sc04849.1.g00020.1.sm.mk, Zpz_sc04850.1.g00010.1.sm.mkhc, Zpz_sc04850.1.g00030.1.sm.mk, Zpz_sc04850.1.g00040.1.sm.mkhc, Zpz_sc04854.1.g00020.1.sm.mkhc, Zpz_sc04860.1.g00020.1.sm.mkhc, Zpz_sc04860.1.g00030.1.sm.mk, Zpz_sc04861.1.g00010.1.am.mkhc, Zpz_sc04868.1.g00010.1.sm.mk, Zpz_sc04877.1.g00010.1.am.mk, Zpz_sc04879.1.g00030.1.am.mk, Zpz_sc04886.1.g00010.1.sm.mk, Zpz_sc04887.1.g00010.1.am.mk, Zpz_sc04887.1.g00030.1.am.mkhc, Zpz_sc04894.1.g00030.1.am.mk, Zpz_sc04897.1.g00030.1.am.mk, Zpz_sc04897.1.g00040.1.am.mk, Zpz_sc04900.1.g00020.1.am.mk, Zpz_sc04902.1.g00010.1.am.mk, Zpz_sc04903.1.g00040.1.sm.mkhc, Zpz_sc04904.1.g00030.1.am.mk, Zpz_sc04905.1.g00030.1.am.mk, Zpz_sc04905.1.g00050.1.am.mk, Zpz_sc04911.1.g00010.1.am.mk,
Zpz_sc04932.1.g00030.1.sm.mk, Zpz_sc04944.1.g00020.1.sm.mk, Zpz_sc04946.1.g00020.1.am.mk, Zpz_sc04949.1.g00010.1.am.mk, Zpz_sc04949.1.g00020.1.sm.mk, Zpz_sc04950.1.g00020.1.am.mk, Zpz_sc04959.1.g00020.1.am.mk, Zpz_sc04960.1.g00010.1.sm.mk, Zpz_sc04970.1.g00030.1.sm.mk, Zpz_sc04971.1.g00010.1.sm.mkhc, Zpz_sc04975.1.g00050.1.am.mk, Zpz_sc04981.1.g00020.1.am.mk, Zpz_sc04982.1.g00010.1.am.mk, Zpz_sc04982.1.g00020.1.sm.mk, Zpz_sc04986.1.g00020.1.am.mk, Zpz_sc04992.1.g00010.1.am.mk, Zpz_sc04996.1.g00010.1.am.mk, Zpz_sc05000.1.g00010.1.am.mk, Zpz_sc05000.1.g00050.1.am.mk, Zpz_sc05008.1.g00050.1.sm.mk, Zpz_sc05021.1.g00010.1.sm.mk, Zpz_sc05022.1.g00020.1.sm.mk, Zpz_sc05022.1.g00030.1.am.mk, Zpz_sc05023.1.g00020.1.am.mk, Zpz_sc05023.1.g00030.1.sm.mkhc,
Zpz_sc05026.1.g00010.1.am.mk, Zpz_sc05026.1.g00050.1.sm.mk, Zpz_sc05031.1.g00020.1.sm.mk, Zpz_sc05037.1.g00010.1.am.mk, Zpz_sc05037.1.g00020.1.sm.mk, Zpz_sc05037.1.g00030.1.sm.mk, Zpz_sc05043.1.g00030.1.sm.mk, Zpz_sc05044.1.g00010.1.es.mkhc, Zpz_sc05050.1.g00010.1.am.mk, Zpz_sc05050.1.g00020.1.am.mk, Zpz_sc05055.1.g00020.1.sm.mkhc, Zpz_sc05059.1.g00020.1.am.mk, Zpz_sc05060.1.g00030.1.sm.mkhc, Zpz_sc05064.1.g00010.1.sm.mk, Zpz_sc05065.1.g00010.1.sm.mk, Zpz_sc05071.1.g00020.1.am.mkhc, Zpz_sc05073.1.g00010.1.sm.mk, Zpz_sc05075.1.g00010.1.am.mk, Zpz_sc05075.1.g00020.1.am.mk, Zpz_sc05076.1.g00020.1.sm.mk, Zpz_sc05096.1.g00030.1.sm.mk, Zpz_sc05099.1.g00020.1.am.mk, Zpz_sc05103.1.g00030.1.am.mk, Zpz_sc05109.1.g00040.1.am.mk, Zpz_sc05112.1.g00010.1.am.mk,
Zpz_sc05126.1.g00030.1.sm.mkhc, Zpz_sc05130.1.g00020.1.am.mk, Zpz_sc05145.1.g00010.1.sm.mkhc, Zpz_sc05147.1.g00020.1.am.mk, Zpz_sc05147.1.g00030.1.am.mkhc, Zpz_sc05150.1.g00010.1.am.mk, Zpz_sc05150.1.g00020.1.am.mk, Zpz_sc05153.1.g00010.1.am.mk, Zpz_sc05161.1.g00010.1.am.mk, Zpz_sc05166.1.g00020.1.am.mk, Zpz_sc05170.1.g00020.1.am.mk, Zpz_sc05176.1.g00010.1.am.mk, Zpz_sc05176.1.g00020.1.am.mk, Zpz_sc05183.1.g00010.1.am.mk, Zpz_sc05188.1.g00010.1.am.mk, Zpz_sc05188.1.g00030.1.am.mkhc, Zpz_sc05195.1.g00020.1.sm.mk, Zpz_sc05195.1.g00040.1.am.mk, Zpz_sc05196.1.g00010.1.sm.mkhc, Zpz_sc05198.1.g00010.1.sm.mkhc, Zpz_sc05203.1.g00020.1.sm.mk, Zpz_sc05203.1.g00030.1.sm.mk, Zpz_sc05203.1.g00040.1.am.mk, Zpz_sc05207.1.g00020.1.am.mk, Zpz_sc05208.1.g00010.1.am.mk,
Zpz_sc05210.1.g00010.1.am.mk, Zpz_sc05214.1.g00040.1.am.mk, Zpz_sc05216.1.g00030.1.am.mkhc, Zpz_sc05221.1.g00010.1.am.mk, Zpz_sc05223.1.g00020.1.es.mkhc, Zpz_sc05227.1.g00030.1.sm.mkhc, Zpz_sc05228.1.g00020.1.sm.mkhc, Zpz_sc05228.1.g00030.1.sm.mk, Zpz_sc05230.1.g00020.1.am.mk, Zpz_sc05234.1.g00020.1.sm.mkhc, Zpz_sc05237.1.g00010.1.sm.mkhc, Zpz_sc05238.1.g00020.1.sm.mk, Zpz_sc05258.1.g00020.1.am.mk, Zpz_sc05258.1.g00030.1.sm.mk, Zpz_sc05258.1.g00040.1.am.mk, Zpz_sc05260.1.g00010.1.am.mk, Zpz_sc05263.1.g00020.1.am.mk, Zpz_sc05265.1.g00020.1.am.mk, Zpz_sc05271.1.g00010.1.am.mk, Zpz_sc05273.1.g00010.1.am.mk, Zpz_sc05273.1.g00020.1.am.mk, Zpz_sc05275.1.g00020.1.am.mk, Zpz_sc05278.1.g00020.1.am.mk, Zpz_sc05280.1.g00010.1.sm.mkhc, Zpz_sc05289.1.g00010.1.am.mk,
Zpz_sc05297.1.g00020.1.am.mk, Zpz_sc05299.1.g00050.1.sm.mkhc, Zpz_sc05300.1.g00010.1.sm.mk, Zpz_sc05302.1.g00010.1.sm.mk, Zpz_sc05302.1.g00020.1.am.mk, Zpz_sc05302.1.g00030.1.am.mk, Zpz_sc05309.1.g00020.1.sm.mkhc, Zpz_sc05315.1.g00030.1.am.mk, Zpz_sc05320.1.g00040.1.sm.mk, Zpz_sc05322.1.g00030.1.am.mk, Zpz_sc05328.1.g00030.1.sm.mk, Zpz_sc05334.1.g00010.1.sm.mk, Zpz_sc05338.1.g00010.1.am.mk, Zpz_sc05338.1.g00020.1.am.mkhc, Zpz_sc05340.1.g00010.1.am.mk, Zpz_sc05354.1.g00010.1.am.mk, Zpz_sc05356.1.g00030.1.sm.mk, Zpz_sc05359.1.g00020.1.am.mk, Zpz_sc05363.1.g00020.1.am.mk, Zpz_sc05364.1.g00010.1.am.mk, Zpz_sc05370.1.g00010.1.am.mk, Zpz_sc05374.1.g00010.1.am.mk, Zpz_sc05374.1.g00020.1.am.mk, Zpz_sc05375.1.g00010.1.am.mk, Zpz_sc05382.1.g00010.1.am.mk,
Zpz_sc05397.1.g00020.1.am.mkhc, Zpz_sc05403.1.g00010.1.am.mk, Zpz_sc05404.1.g00020.1.sm.mkhc, Zpz_sc05408.1.g00020.1.am.mk, Zpz_sc05418.1.g00020.1.am.mk, Zpz_sc05419.1.g00010.1.am.mk, Zpz_sc05425.1.g00020.1.sm.mkhc, Zpz_sc05431.1.g00020.1.am.mk, Zpz_sc05431.1.g00030.1.am.mk, Zpz_sc05449.1.g00020.1.am.mk, Zpz_sc05468.1.g00020.1.sm.mk, Zpz_sc05480.1.g00010.1.sm.mk, Zpz_sc05485.1.g00010.1.sm.mk, Zpz_sc05488.1.g00020.1.am.mk, Zpz_sc05497.1.g00010.1.am.mk, Zpz_sc05511.1.g00030.1.am.mk, Zpz_sc05516.1.g00010.1.am.mk, Zpz_sc05520.1.g00020.1.am.mk, Zpz_sc05526.1.g00010.1.am.mk, Zpz_sc05528.1.g00020.1.am.mk, Zpz_sc05528.1.g00030.1.sm.mkhc, Zpz_sc05533.1.g00010.1.sm.mkhc, Zpz_sc05536.1.g00010.1.am.mk, Zpz_sc05539.1.g00010.1.sm.mkhc, Zpz_sc05540.1.g00010.1.am.mk,
Zpz_sc05542.1.g00010.1.sm.mk, Zpz_sc05590.1.g00020.1.sm.mk, Zpz_sc05602.1.g00020.1.am.mk, Zpz_sc05617.1.g00010.1.am.mk, Zpz_sc05631.1.g00040.1.am.mk, Zpz_sc05634.1.g00010.1.am.mkhc, Zpz_sc05637.1.g00010.1.am.mk, Zpz_sc05640.1.g00030.1.sm.mk, Zpz_sc05649.1.g00020.1.sm.mk, Zpz_sc05663.1.g00020.1.sm.mk, Zpz_sc05668.1.g00010.1.sm.mk, Zpz_sc05677.1.g00010.1.am.mk, Zpz_sc05684.1.g00030.1.sm.mkhc, Zpz_sc05696.1.g00020.1.am.mkhc, Zpz_sc05699.1.g00010.1.sm.mk, Zpz_sc05705.1.g00010.1.sm.mkhc, Zpz_sc05713.1.g00020.1.am.mk, Zpz_sc05715.1.g00020.1.sm.mk, Zpz_sc05715.1.g00030.1.am.mk, Zpz_sc05721.1.g00020.1.am.mk, Zpz_sc05726.1.g00020.1.am.mk, Zpz_sc05729.1.g00010.1.am.mk, Zpz_sc05736.1.g00010.1.am.mk, Zpz_sc05754.1.g00010.1.sm.mkhc, Zpz_sc05755.1.g00020.1.sm.mk,
Zpz_sc05756.1.g00010.1.sm.mk, Zpz_sc05769.1.g00020.1.am.mk, Zpz_sc05782.1.g00010.1.am.mk, Zpz_sc05793.1.g00020.1.am.mkhc, Zpz_sc05798.1.g00010.1.sm.mkhc, Zpz_sc05802.1.g00020.1.am.mkhc, Zpz_sc05807.1.g00010.1.am.mk, Zpz_sc05808.1.g00010.1.am.mk, Zpz_sc05808.1.g00030.1.am.mk, Zpz_sc05811.1.g00020.1.am.mk, Zpz_sc05835.1.g00030.1.sm.mk, Zpz_sc05843.1.g00010.1.am.mk, Zpz_sc05847.1.g00010.1.sm.mkhc, Zpz_sc05850.1.g00020.1.sm.mkhc, Zpz_sc05853.1.g00020.1.am.mk, Zpz_sc05863.1.g00010.1.am.mk, Zpz_sc05873.1.g00010.1.am.mk, Zpz_sc05904.1.g00020.1.sm.mk, Zpz_sc05906.1.g00020.1.am.mk, Zpz_sc05917.1.g00030.1.am.mkhc, Zpz_sc05949.1.g00020.1.sm.mk, Zpz_sc05957.1.g00020.1.am.mk, Zpz_sc05958.1.g00010.1.sm.mkhc, Zpz_sc05990.1.g00010.1.am.mk, Zpz_sc05997.1.g00020.1.sm.mk,
Zpz_sc06000.1.g00010.1.am.mk, Zpz_sc06000.1.g00020.1.sm.mkhc, Zpz_sc06002.1.g00010.1.am.mk, Zpz_sc06025.1.g00010.1.am.mk, Zpz_sc06035.1.g00010.1.am.mkhc, Zpz_sc06035.1.g00020.1.am.mk, Zpz_sc06043.1.g00020.1.am.mk, Zpz_sc06052.1.g00020.1.am.mk, Zpz_sc06053.1.g00010.1.am.mk, Zpz_sc06053.1.g00030.1.am.mk, Zpz_sc06056.1.g00020.1.am.mk, Zpz_sc06064.1.g00020.1.am.mk, Zpz_sc06082.1.g00010.1.am.mk, Zpz_sc06082.1.g00020.1.am.mk, Zpz_sc06086.1.g00020.1.am.mk, Zpz_sc06093.1.g00010.1.am.mk, Zpz_sc06093.1.g00020.1.am.mk, Zpz_sc06104.1.g00010.1.am.mk, Zpz_sc06127.1.g00010.1.am.mk, Zpz_sc06142.1.g00010.1.am.mk, Zpz_sc06152.1.g00020.1.sm.mk, Zpz_sc06152.1.g00030.1.sm.mkhc, Zpz_sc06154.1.g00020.1.am.mk, Zpz_sc06161.1.g00020.1.sm.mk, Zpz_sc06162.1.g00020.1.am.mk,
Zpz_sc06179.1.g00020.1.am.mk, Zpz_sc06186.1.g00010.1.am.mk, Zpz_sc06195.1.g00010.1.sm.mk, Zpz_sc06206.1.g00030.1.sm.mk, Zpz_sc06217.1.g00020.1.am.mk, Zpz_sc06220.1.g00010.1.am.mk, Zpz_sc06221.1.g00010.1.am.mk, Zpz_sc06225.1.g00010.1.am.mk, Zpz_sc06226.1.g00010.1.am.mk, Zpz_sc06235.1.g00020.1.sm.mkhc, Zpz_sc06243.1.g00010.1.am.mk, Zpz_sc06251.1.g00010.1.am.mk, Zpz_sc06264.1.g00010.1.am.mk, Zpz_sc06272.1.g00010.1.am.mk, Zpz_sc06273.1.g00030.1.sm.mk, Zpz_sc06276.1.g00010.1.am.mk, Zpz_sc06278.1.g00030.1.sm.mk, Zpz_sc06317.1.g00010.1.am.mk, Zpz_sc06320.1.g00010.1.am.mk, Zpz_sc06328.1.g00010.1.am.mk, Zpz_sc06342.1.g00010.1.am.mk, Zpz_sc06353.1.g00010.1.am.mk, Zpz_sc06356.1.g00010.1.am.mk, Zpz_sc06361.1.g00010.1.am.mk, Zpz_sc06363.1.g00010.1.am.mk,
Zpz_sc06370.1.g00010.1.am.mk, Zpz_sc06375.1.g00010.1.am.mk, Zpz_sc06381.1.g00050.1.am.mk, Zpz_sc06383.1.g00020.1.am.mk, Zpz_sc06384.1.g00010.1.am.mk, Zpz_sc06386.1.g00010.1.am.mk, Zpz_sc06392.1.g00010.1.sm.mk, Zpz_sc06392.1.g00020.1.am.mkhc, Zpz_sc06411.1.g00010.1.sm.mkhc, Zpz_sc06443.1.g00010.1.am.mk, Zpz_sc06445.1.g00010.1.am.mk, Zpz_sc06446.1.g00020.1.am.mk, Zpz_sc06452.1.g00010.1.am.mk, Zpz_sc06452.1.g00020.1.am.mk, Zpz_sc06508.1.g00010.1.am.mk, Zpz_sc06509.1.g00010.1.am.mk, Zpz_sc06510.1.g00020.1.sm.mk, Zpz_sc06513.1.g00010.1.sm.mk, Zpz_sc06513.1.g00030.1.sm.mk, Zpz_sc06561.1.g00030.1.am.mk, Zpz_sc06562.1.g00010.1.am.mk, Zpz_sc06562.1.g00020.1.am.mk, Zpz_sc06567.1.g00010.1.sm.mk, Zpz_sc06576.1.g00010.1.am.mk, Zpz_sc06580.1.g00010.1.am.mk,
Zpz_sc06588.1.g00010.1.am.mk, Zpz_sc06607.1.g00010.1.am.mkhc, Zpz_sc06628.1.g00010.1.am.mk, Zpz_sc06674.1.g00010.1.sm.mk, Zpz_sc06679.1.g00010.1.am.mk, Zpz_sc06683.1.g00010.1.am.mkhc, Zpz_sc06697.1.g00030.1.am.mk, Zpz_sc06710.1.g00010.1.sm.mk, Zpz_sc06713.1.g00010.1.am.mk, Zpz_sc06722.1.g00010.1.sm.mkhc, Zpz_sc06741.1.g00010.1.sm.mk, Zpz_sc06747.1.g00010.1.am.mk, Zpz_sc06750.1.g00010.1.sm.mk, Zpz_sc06750.1.g00020.1.sm.mkhc, Zpz_sc06753.1.g00010.1.sm.mk, Zpz_sc06760.1.g00010.1.am.mk, Zpz_sc06791.1.g00010.1.sm.mkhc, Zpz_sc06804.1.g00010.1.am.mk, Zpz_sc06834.1.g00020.1.am.mk, Zpz_sc06921.1.g00010.1.am.mk, Zpz_sc06921.1.g00020.1.am.mk, Zpz_sc06923.1.g00010.1.am.mk, Zpz_sc06957.1.g00010.1.am.mk, Zpz_sc06964.1.g00010.1.am.mk, Zpz_sc06964.1.g00020.1.am.mk,
Zpz_sc07072.1.g00020.1.sm.mkhc, Zpz_sc07076.1.g00010.1.sm.mk, Zpz_sc07076.1.g00020.1.am.mk, Zpz_sc07080.1.g00020.1.am.mk, Zpz_sc07093.1.g00010.1.am.mk, Zpz_sc07094.1.g00010.1.am.mk, Zpz_sc07128.1.g00010.1.am.mk, Zpz_sc07148.1.g00010.1.am.mk, Zpz_sc07153.1.g00010.1.am.mk, Zpz_sc07178.1.g00010.1.am.mk, Zpz_sc07317.1.g00010.1.am.mk, Zpz_sc07375.1.g00010.1.am.mk, Zpz_sc07380.1.g00010.1.am.mk, Zpz_sc07431.1.g00010.1.am.mk, Zpz_sc07448.1.g00010.1.sm.mk, Zpz_sc07452.1.g00010.1.am.mk, Zpz_sc07454.1.g00010.1.am.mk, Zpz_sc07493.1.g00020.1.am.mk, Zpz_sc07497.1.g00010.1.am.mk, Zpz_sc07520.1.g00010.1.am.mk, Zpz_sc07542.1.g00010.1.sm.mkhc, Zpz_sc07664.1.g00010.1.am.mk, Zpz_sc07704.1.g00010.1.sm.mk, Zpz_sc07706.1.g00010.1.am.mk, Zpz_sc07717.1.g00010.1.am.mk,
Zpz_sc07749.1.g00010.1.sm.mkhc, Zpz_sc07753.1.g00010.1.am.mk, Zpz_sc07760.1.g00010.1.am.mk, Zpz_sc07779.1.g00010.1.sm.mk, Zpz_sc07814.1.g00010.1.am.mk, Zpz_sc07817.1.g00010.1.am.mk, Zpz_sc07824.1.g00010.1.am.mk, Zpz_sc07854.1.g00010.1.sm.mk, Zpz_sc07855.1.g00010.1.am.mk, Zpz_sc07992.1.g00020.1.am.mk, Zpz_sc07995.1.g00010.1.am.mk, Zpz_sc08025.1.g00010.1.es.mkhc, Zpz_sc08080.1.g00010.1.sm.mk, Zpz_sc08211.1.g00010.1.am.mk, Zpz_sc08213.1.g00010.1.sm.mk, Zpz_sc08226.1.g00010.1.am.mk, Zpz_sc08236.1.g00010.1.am.mk, Zpz_sc08258.1.g00010.1.am.mk, Zpz_sc08263.1.g00010.1.am.mk, Zpz_sc08352.1.g00010.1.am.mk, Zpz_sc08406.1.g00010.1.sm.mk, Zpz_sc08470.1.g00010.1.am.mk, Zpz_sc08499.1.g00010.1.sm.mk, Zpz_sc08548.1.g00020.1.sm.mk, Zpz_sc08609.1.g00010.1.sm.mk,
Zpz_sc08624.1.g00010.1.am.mk, Zpz_sc08629.1.g00010.1.am.mk, Zpz_sc08632.1.g00010.1.am.mk, Zpz_sc08676.1.g00010.1.am.mk, Zpz_sc08700.1.g00010.1.am.mk, Zpz_sc08701.1.g00010.1.am.mk, Zpz_sc08709.1.g00010.1.am.mk, Zpz_sc08713.1.g00020.1.sm.mk, Zpz_sc08740.1.g00010.1.am.mk, Zpz_sc08748.1.g00010.1.am.mk, Zpz_sc08835.1.g00010.1.am.mk, Zpz_sc08858.1.g00010.1.am.mk, Zpz_sc08891.1.g00010.1.am.mk, Zpz_sc08926.1.g00010.1.sm.mk, Zpz_sc09020.1.g00020.1.am.mk, Zpz_sc09033.1.g00010.1.am.mk, Zpz_sc09033.1.g00020.1.sm.mk, Zpz_sc09125.1.g00010.1.am.mk, Zpz_sc09177.1.g00010.1.am.mk, Zpz_sc09325.1.g00010.1.am.mk, Zpz_sc09330.1.g00010.1.sm.mk, Zpz_sc09360.1.g00010.1.am.mk, Zpz_sc09390.1.g00010.1.am.mk, Zpz_sc09407.1.g00010.1.am.mk, Zpz_sc09458.1.g00010.1.am.mk,
Zpz_sc09542.1.g00010.1.am.mk, Zpz_sc09543.1.g00010.1.am.mk, Zpz_sc09671.1.g00010.1.am.mk, Zpz_sc09710.1.g00010.1.am.mk, Zpz_sc09712.1.g00010.1.am.mk, Zpz_sc09875.1.g00010.1.am.mk, Zpz_sc09901.1.g00010.1.am.mk, Zpz_sc09951.1.g00010.1.am.mk, Zpz_sc09953.1.g00010.1.am.mk, Zpz_sc09968.1.g00010.1.am.mk, Zpz_sc10017.1.g00010.1.sm.mk, Zpz_sc10201.1.g00010.1.am.mk, Zpz_sc10280.1.g00010.1.am.mk, Zpz_sc10369.1.g00020.1.am.mk, Zpz_sc10476.1.g00010.1.am.mk, Zpz_sc10540.1.g00010.1.sm.mk, Zpz_sc10592.1.g00010.1.am.mk, Zpz_sc10719.1.g00010.1.am.mk, Zpz_sc10743.1.g00010.1.am.mk, Zpz_sc10759.1.g00010.1.am.mk, Zpz_sc10822.1.g00010.1.sm.mk, Zpz_sc11136.1.g00010.1.am.mk, Zpz_sc11238.1.g00010.1.am.mk, Zpz_sc11494.1.g00010.1.am.mk, Zpz_sc11511.1.g00010.1.am.mk,
Zpz_sc11844.1.g00010.1.am.mk, Zpz_sc12155.1.g00010.1.am.mk

Regulon: Zpz_sc00148.1.g00590.1.sm.mk targets
